One subsystem of EMBL GEMs Corynebacterium callunae DSM 20147, a genome-scale metabolic model of Corynebacterium callunae DSM 20147: 3 reactions and 4 genes.
The model file names no subsystems; reactions are grouped by the subsystem or pathway that their identifiers have in BiGG, VMH, KEGG or MetaCyc, so a group may be only a fragment of its pathway.

reaction | equation | compartment | EC | gene rule | PMID
Pyruvate carboxylase | ATP + Bicarbonate + Pyruvate => ADP + H+ + Oxaloacetate + Phosphate | cytosol | 6.4.1.1 | WP_015650527.1 or WP_015651467.1 | -
Pyruvate dehydrogenase (dihydrolipoamide dehydrogenase) reversible | NAD+ + Dihydrolipoamide => H+ + NADH + Lipoamide | cytosol | 1.8.1.4 | WP_015650230.1 or WP_015652369.1 | -
Oxoglutarate dehydrogenase (lipoamide) | 2-Oxoglutarate + H+ + Lipoamide <=> CO2 + S Succinyldihydrolipoamide | cytosol | 1.2.4.2 | - | -

Subsystem: TCA cycle